Organism: Bifidobacterium xylocopae. Proteins placed by automatic annotation (unreviewed entries).

Sub-pathway: CoA from (R)-pantothenate
Step 1 of 5: pantothenate kinase (EC 2.7.1.33). Genes: coaX (CRD59_00005, A0A366KFF1)
  (R)-pantothenate + ATP = (R)-4'-phosphopantothenate + ADP + H(+) [RHEA:16373]
Step 4 of 5: pantetheine-phosphate adenylyltransferase (EC 2.7.7.3). Genes: coaD (CRD59_05035, A0A366KDQ2)
  (R)-4'-phosphopantetheine + ATP + H(+) = 3'-dephospho-CoA + diphosphate [RHEA:19801]
Step 5 of 5: dephospho-CoA kinase (EC 2.7.1.24). Genes: coaE (CRD59_01080, A0A366KF07)
  3'-dephospho-CoA + ATP = ADP + CoA + H(+) [RHEA:18245]

Pathway: coenzyme A biosynthesis (cofactor biosynthesis) in Bifidobacterium xylocopae.
